Organism: Solanum tuberosum
Source: PlantRegMap
Method: promoter scan with the factor's binding motif, no further support

Genes with the motif in their promoter (1053):
CER6 EIF5A3 GWD3 LSM4 Pain-1 PGSC0003DMG400000013 PGSC0003DMG400000015 PGSC0003DMG400000016 PGSC0003DMG400000075 PGSC0003DMG400000101 PGSC0003DMG400000192 PGSC0003DMG400000207 PGSC0003DMG400000261 PGSC0003DMG400000275 PGSC0003DMG400000295 PGSC0003DMG400000343 PGSC0003DMG400000370 PGSC0003DMG400000378 PGSC0003DMG400000408 PGSC0003DMG400000409 PGSC0003DMG400000412 PGSC0003DMG400000433 PGSC0003DMG400000484 PGSC0003DMG400000568 PGSC0003DMG400000599
PGSC0003DMG400000606 PGSC0003DMG400000708 PGSC0003DMG400000775 PGSC0003DMG400000872 PGSC0003DMG400000922 PGSC0003DMG400000924 PGSC0003DMG400000941 PGSC0003DMG400000954 PGSC0003DMG400000995 PGSC0003DMG400001038 PGSC0003DMG400001079 PGSC0003DMG400001091 PGSC0003DMG400001111 PGSC0003DMG400001130 PGSC0003DMG400001152 PGSC0003DMG400001507 PGSC0003DMG400001560 PGSC0003DMG400001596 PGSC0003DMG400001676 PGSC0003DMG400001679 PGSC0003DMG400001801 PGSC0003DMG400001842 PGSC0003DMG400001853 PGSC0003DMG400001898 PGSC0003DMG400001961
PGSC0003DMG400002000 PGSC0003DMG400002017 PGSC0003DMG400002166 PGSC0003DMG400002209 PGSC0003DMG400002217 PGSC0003DMG400002391 PGSC0003DMG400002399 PGSC0003DMG400002463 PGSC0003DMG400002525 PGSC0003DMG400002567 PGSC0003DMG400002578 PGSC0003DMG400002584 PGSC0003DMG400002612 PGSC0003DMG400002624 PGSC0003DMG400002708 PGSC0003DMG400002821 PGSC0003DMG400002860 PGSC0003DMG400002865 PGSC0003DMG400002871 PGSC0003DMG400002900 PGSC0003DMG400002943 PGSC0003DMG400003003 PGSC0003DMG400003067 PGSC0003DMG400003076 PGSC0003DMG400003104
PGSC0003DMG400003129 PGSC0003DMG400003145 PGSC0003DMG400003230 PGSC0003DMG400003248 PGSC0003DMG400003313 PGSC0003DMG400003325 PGSC0003DMG400003339 PGSC0003DMG400003449 PGSC0003DMG400003558 PGSC0003DMG400003600 PGSC0003DMG400003615 PGSC0003DMG400003680 PGSC0003DMG400003722 PGSC0003DMG400003731 PGSC0003DMG400003765 PGSC0003DMG400003779 PGSC0003DMG400003813 PGSC0003DMG400003834 PGSC0003DMG400003849 PGSC0003DMG400003884 PGSC0003DMG400003926 PGSC0003DMG400004074 PGSC0003DMG400004123 PGSC0003DMG400004132 PGSC0003DMG400004162
PGSC0003DMG400004245 PGSC0003DMG400004287 PGSC0003DMG400004314 PGSC0003DMG400004506 PGSC0003DMG400004671 PGSC0003DMG400004691 PGSC0003DMG400004693 PGSC0003DMG400004708 PGSC0003DMG400004719 PGSC0003DMG400004856 PGSC0003DMG400004868 PGSC0003DMG400004900 PGSC0003DMG400004919 PGSC0003DMG400005000 PGSC0003DMG400005015 PGSC0003DMG400005041 PGSC0003DMG400005067 PGSC0003DMG400005070 PGSC0003DMG400005124 PGSC0003DMG400005140 PGSC0003DMG400005283 PGSC0003DMG400005345 PGSC0003DMG400005401 PGSC0003DMG400005428 PGSC0003DMG400005491
PGSC0003DMG400005513 PGSC0003DMG400005562 PGSC0003DMG400005736 PGSC0003DMG400005746 PGSC0003DMG400005788 PGSC0003DMG400005833 PGSC0003DMG400005839 PGSC0003DMG400005867 PGSC0003DMG400005897 PGSC0003DMG400005902 PGSC0003DMG400005946 PGSC0003DMG400006078 PGSC0003DMG400006169 PGSC0003DMG400006222 PGSC0003DMG400006304 PGSC0003DMG400006330 PGSC0003DMG400006360 PGSC0003DMG400006481 PGSC0003DMG400006632 PGSC0003DMG400006758 PGSC0003DMG400006790 PGSC0003DMG400006853 PGSC0003DMG400006862 PGSC0003DMG400006866 PGSC0003DMG400006889
PGSC0003DMG400006922 PGSC0003DMG400006959 PGSC0003DMG400006994 PGSC0003DMG400007020 PGSC0003DMG400007024 PGSC0003DMG400007094 PGSC0003DMG400007174 PGSC0003DMG400007338 PGSC0003DMG400007533 PGSC0003DMG400007556 PGSC0003DMG400007576 PGSC0003DMG400007621 PGSC0003DMG400007643 PGSC0003DMG400007658 PGSC0003DMG400007713 PGSC0003DMG400007729 PGSC0003DMG400007755 PGSC0003DMG400007809 PGSC0003DMG400007832 PGSC0003DMG400007884 PGSC0003DMG400007896 PGSC0003DMG400007913 PGSC0003DMG400008034 PGSC0003DMG400008048 PGSC0003DMG400008064
PGSC0003DMG400008086 PGSC0003DMG400008100 PGSC0003DMG400008122 PGSC0003DMG400008164 PGSC0003DMG400008171 PGSC0003DMG400008218 PGSC0003DMG400008220 PGSC0003DMG400008243 PGSC0003DMG400008307 PGSC0003DMG400008313 PGSC0003DMG400008314 PGSC0003DMG400008439 PGSC0003DMG400008456 PGSC0003DMG400008502 PGSC0003DMG400008547 PGSC0003DMG400008557 PGSC0003DMG400008566 PGSC0003DMG400008586 PGSC0003DMG400008616 PGSC0003DMG400008660 PGSC0003DMG400008708 PGSC0003DMG400008731 PGSC0003DMG400008754 PGSC0003DMG400008782 PGSC0003DMG400008787
PGSC0003DMG400008822 PGSC0003DMG400008924 PGSC0003DMG400008929 PGSC0003DMG400009075 PGSC0003DMG400009078 PGSC0003DMG400009086 PGSC0003DMG400009095 PGSC0003DMG400009125 PGSC0003DMG400009130 PGSC0003DMG400009160 PGSC0003DMG400009211 PGSC0003DMG400009217 PGSC0003DMG400009282 PGSC0003DMG400009383 PGSC0003DMG400009418 PGSC0003DMG400009426 PGSC0003DMG400009448 PGSC0003DMG400009455 PGSC0003DMG400009482 PGSC0003DMG400009701 PGSC0003DMG400009708 PGSC0003DMG400009743 PGSC0003DMG400009862 PGSC0003DMG400009899 PGSC0003DMG400009903
PGSC0003DMG400009972 PGSC0003DMG400010008 PGSC0003DMG400010065 PGSC0003DMG400010097 PGSC0003DMG400010300 PGSC0003DMG400010415 PGSC0003DMG400010472 PGSC0003DMG400010475 PGSC0003DMG400010543 PGSC0003DMG400010629 PGSC0003DMG400010642 PGSC0003DMG400010682 PGSC0003DMG400010696 PGSC0003DMG400010698 PGSC0003DMG400010762 PGSC0003DMG400010832 PGSC0003DMG400010866 PGSC0003DMG400010900 PGSC0003DMG400010941 PGSC0003DMG400010993 PGSC0003DMG400011023 PGSC0003DMG400011037 PGSC0003DMG400011071 PGSC0003DMG400011118 PGSC0003DMG400011126
PGSC0003DMG400011129 PGSC0003DMG400011158 PGSC0003DMG400011207 PGSC0003DMG400011217 PGSC0003DMG400011313 PGSC0003DMG400011369 PGSC0003DMG400011384 PGSC0003DMG400011475 PGSC0003DMG400011596 PGSC0003DMG400011708 PGSC0003DMG400011724 PGSC0003DMG400011739 PGSC0003DMG400011783 PGSC0003DMG400011834 PGSC0003DMG400011932 PGSC0003DMG400012064 PGSC0003DMG400012142 PGSC0003DMG400012155 PGSC0003DMG400012217 PGSC0003DMG400012273 PGSC0003DMG400012297 PGSC0003DMG400012434 PGSC0003DMG400012451 PGSC0003DMG400012516 PGSC0003DMG400012541
PGSC0003DMG400012571 PGSC0003DMG400012575 PGSC0003DMG400012580 PGSC0003DMG400012593 PGSC0003DMG400012701 PGSC0003DMG400012705 PGSC0003DMG400012752 PGSC0003DMG400012767 PGSC0003DMG400012795 PGSC0003DMG400012809 PGSC0003DMG400012892 PGSC0003DMG400012947 PGSC0003DMG400012978 PGSC0003DMG400012984 PGSC0003DMG400013015 PGSC0003DMG400013021 PGSC0003DMG400013100 PGSC0003DMG400013244 PGSC0003DMG400013268 PGSC0003DMG400013306 PGSC0003DMG400013338 PGSC0003DMG400013356 PGSC0003DMG400013367 PGSC0003DMG400013382 PGSC0003DMG400013430
PGSC0003DMG400013442 PGSC0003DMG400013502 PGSC0003DMG400013562 PGSC0003DMG400013567 PGSC0003DMG400013568 PGSC0003DMG400013586 PGSC0003DMG400013588 PGSC0003DMG400013605 PGSC0003DMG400013618 PGSC0003DMG400013644 PGSC0003DMG400013649 PGSC0003DMG400013733 PGSC0003DMG400013763 PGSC0003DMG400013855 PGSC0003DMG400013943 PGSC0003DMG400014136 PGSC0003DMG400014155 PGSC0003DMG400014202 PGSC0003DMG400014240 PGSC0003DMG400014246 PGSC0003DMG400014306 PGSC0003DMG400014314 PGSC0003DMG400014371 PGSC0003DMG400014430 PGSC0003DMG400014499
PGSC0003DMG400014628 PGSC0003DMG400014644 PGSC0003DMG400014666 PGSC0003DMG400014695 PGSC0003DMG400014722 PGSC0003DMG400014755 PGSC0003DMG400014778 PGSC0003DMG400014785 PGSC0003DMG400014807 PGSC0003DMG400014935 PGSC0003DMG400014977 PGSC0003DMG400014981 PGSC0003DMG400015094 PGSC0003DMG400015136 PGSC0003DMG400015230 PGSC0003DMG400015236 PGSC0003DMG400015242 PGSC0003DMG400015246 PGSC0003DMG400015249 PGSC0003DMG400015252 PGSC0003DMG400015255 PGSC0003DMG400015275 PGSC0003DMG400015337 PGSC0003DMG400015372 PGSC0003DMG400015378
PGSC0003DMG400015437 PGSC0003DMG400015490 PGSC0003DMG400015496 PGSC0003DMG400015499 PGSC0003DMG400015564 PGSC0003DMG400015573 PGSC0003DMG400015595 PGSC0003DMG400015622 PGSC0003DMG400015629 PGSC0003DMG400015816 PGSC0003DMG400015829 PGSC0003DMG400015850 PGSC0003DMG400015856 PGSC0003DMG400015883 PGSC0003DMG400015899 PGSC0003DMG400015903 PGSC0003DMG400016034 PGSC0003DMG400016045 PGSC0003DMG400016116 PGSC0003DMG400016147 PGSC0003DMG400016156 PGSC0003DMG400016189 PGSC0003DMG400016240 PGSC0003DMG400016250 PGSC0003DMG400016285
PGSC0003DMG400016319 PGSC0003DMG400016375 PGSC0003DMG400016405 PGSC0003DMG400016447 PGSC0003DMG400016454 PGSC0003DMG400016476 PGSC0003DMG400016527 PGSC0003DMG400016529 PGSC0003DMG400016587 PGSC0003DMG400016621 PGSC0003DMG400016654 PGSC0003DMG400016663 PGSC0003DMG400016710 PGSC0003DMG400016811 PGSC0003DMG400016858 PGSC0003DMG400016964 PGSC0003DMG400017052 PGSC0003DMG400017256 PGSC0003DMG400017282 PGSC0003DMG400017305 PGSC0003DMG400017308 PGSC0003DMG400017334 PGSC0003DMG400017365 PGSC0003DMG400017370 PGSC0003DMG400017389
PGSC0003DMG400017476 PGSC0003DMG400017549 PGSC0003DMG400017653 PGSC0003DMG400017737 PGSC0003DMG400017753 PGSC0003DMG400017762 PGSC0003DMG400017763 PGSC0003DMG400017791 PGSC0003DMG400017870 PGSC0003DMG400017913 PGSC0003DMG400017941 PGSC0003DMG400018085 PGSC0003DMG400018206 PGSC0003DMG400018216 PGSC0003DMG400018231 PGSC0003DMG400018367 PGSC0003DMG400018386 PGSC0003DMG400018392 PGSC0003DMG400018397 PGSC0003DMG400018413 PGSC0003DMG400018438 PGSC0003DMG400018474 PGSC0003DMG400018537 PGSC0003DMG400018546 PGSC0003DMG400018590
PGSC0003DMG400018645 PGSC0003DMG400018648 PGSC0003DMG400018747 PGSC0003DMG400018752 PGSC0003DMG400018753 PGSC0003DMG400018756 PGSC0003DMG400018839 PGSC0003DMG400018849 PGSC0003DMG400018851 PGSC0003DMG400018857 PGSC0003DMG400018865 PGSC0003DMG400018891 PGSC0003DMG400018924 PGSC0003DMG400018925 PGSC0003DMG400018932 PGSC0003DMG400018934 PGSC0003DMG400018942 PGSC0003DMG400018949 PGSC0003DMG400018956 PGSC0003DMG400019087 PGSC0003DMG400019122 PGSC0003DMG400019128 PGSC0003DMG400019169 PGSC0003DMG400019204 PGSC0003DMG400019231
PGSC0003DMG400019267 PGSC0003DMG400019337 PGSC0003DMG400019397 PGSC0003DMG400019446 PGSC0003DMG400019464 PGSC0003DMG400019472 PGSC0003DMG400019493 PGSC0003DMG400019532 PGSC0003DMG400019564 PGSC0003DMG400019596 PGSC0003DMG400019625 PGSC0003DMG400019641 PGSC0003DMG400019678 PGSC0003DMG400019744 PGSC0003DMG400019835 PGSC0003DMG400020034 PGSC0003DMG400020082 PGSC0003DMG400020211 PGSC0003DMG400020220 PGSC0003DMG400020322 PGSC0003DMG400020416 PGSC0003DMG400020427 PGSC0003DMG400020530 PGSC0003DMG400020562 PGSC0003DMG400020640
PGSC0003DMG400020709 PGSC0003DMG400020759 PGSC0003DMG400020805 PGSC0003DMG400020827 PGSC0003DMG400021017 PGSC0003DMG400021105 PGSC0003DMG400021121 PGSC0003DMG400021140 PGSC0003DMG400021151 PGSC0003DMG400021152 PGSC0003DMG400021161 PGSC0003DMG400021184 PGSC0003DMG400021211 PGSC0003DMG400021253 PGSC0003DMG400021344 PGSC0003DMG400021347 PGSC0003DMG400021373 PGSC0003DMG400021377 PGSC0003DMG400021512 PGSC0003DMG400021517 PGSC0003DMG400021518 PGSC0003DMG400021531 PGSC0003DMG400021546 PGSC0003DMG400021551 PGSC0003DMG400021595
PGSC0003DMG400021643 PGSC0003DMG400021689 PGSC0003DMG400021807 PGSC0003DMG400021842 PGSC0003DMG400021880 PGSC0003DMG400021925 PGSC0003DMG400021933 PGSC0003DMG400021952 PGSC0003DMG400021991 PGSC0003DMG400022068 PGSC0003DMG400022103 PGSC0003DMG400022119 PGSC0003DMG400022126 PGSC0003DMG400022188 PGSC0003DMG400022207 PGSC0003DMG400022221 PGSC0003DMG400022306 PGSC0003DMG400022319 PGSC0003DMG400022323 PGSC0003DMG400022396 PGSC0003DMG400022404 PGSC0003DMG400022449 PGSC0003DMG400022481 PGSC0003DMG400022502 PGSC0003DMG400022507
PGSC0003DMG400022575 PGSC0003DMG400022578 PGSC0003DMG400022608 PGSC0003DMG400022701 PGSC0003DMG400022704 PGSC0003DMG400022747 PGSC0003DMG400022823 PGSC0003DMG400022843 PGSC0003DMG400022860 PGSC0003DMG400022888 PGSC0003DMG400022911 PGSC0003DMG400022921 PGSC0003DMG400022975 PGSC0003DMG400022999 PGSC0003DMG400023085 PGSC0003DMG400023108 PGSC0003DMG400023267 PGSC0003DMG400023279 PGSC0003DMG400023338 PGSC0003DMG400023394 PGSC0003DMG400023490 PGSC0003DMG400023493 PGSC0003DMG400023540 PGSC0003DMG400023543 PGSC0003DMG400023715
PGSC0003DMG400023742 PGSC0003DMG400023750 PGSC0003DMG400023757 PGSC0003DMG400023758 PGSC0003DMG400023817 PGSC0003DMG400023854 PGSC0003DMG400023864 PGSC0003DMG400023868 PGSC0003DMG400023907 PGSC0003DMG400023920 PGSC0003DMG400023952 PGSC0003DMG400023973 PGSC0003DMG400023980 PGSC0003DMG400024023 PGSC0003DMG400024024 PGSC0003DMG400024145 PGSC0003DMG400024202 PGSC0003DMG400024264 PGSC0003DMG400024275 PGSC0003DMG400024341 PGSC0003DMG400024349 PGSC0003DMG400024414 PGSC0003DMG400024415 PGSC0003DMG400024449 PGSC0003DMG400024475
PGSC0003DMG400024487 PGSC0003DMG400024532 PGSC0003DMG400024534 PGSC0003DMG400024559 PGSC0003DMG400024572 PGSC0003DMG400024619 PGSC0003DMG400024650 PGSC0003DMG400024652 PGSC0003DMG400024671 PGSC0003DMG400024689 PGSC0003DMG400024706 PGSC0003DMG400024713 PGSC0003DMG400024718 PGSC0003DMG400024740 PGSC0003DMG400024802 PGSC0003DMG400024819 PGSC0003DMG400024825 PGSC0003DMG400024883 PGSC0003DMG400024895 PGSC0003DMG400024914 PGSC0003DMG400024936 PGSC0003DMG400024973 PGSC0003DMG400024978 PGSC0003DMG400025001 PGSC0003DMG400025027
PGSC0003DMG400025029 PGSC0003DMG400025105 PGSC0003DMG400025112 PGSC0003DMG400025122 PGSC0003DMG400025126 PGSC0003DMG400025134 PGSC0003DMG400025165 PGSC0003DMG400025176 PGSC0003DMG400025192 PGSC0003DMG400025218 PGSC0003DMG400025219 PGSC0003DMG400025222 PGSC0003DMG400025228 PGSC0003DMG400025253 PGSC0003DMG400025260 PGSC0003DMG400025273 PGSC0003DMG400025310 PGSC0003DMG400025373 PGSC0003DMG400025379 PGSC0003DMG400025465 PGSC0003DMG400025513 PGSC0003DMG400025564 PGSC0003DMG400025582 PGSC0003DMG400025621 PGSC0003DMG400025637
PGSC0003DMG400025793 PGSC0003DMG400025815 PGSC0003DMG400025857 PGSC0003DMG400025867 PGSC0003DMG400025965 PGSC0003DMG400025978 PGSC0003DMG400025987 PGSC0003DMG400025988 PGSC0003DMG400026006 PGSC0003DMG400026081 PGSC0003DMG400026082 PGSC0003DMG400026140 PGSC0003DMG400026141 PGSC0003DMG400026176 PGSC0003DMG400026199 PGSC0003DMG400026233 PGSC0003DMG400026291 PGSC0003DMG400026305 PGSC0003DMG400026394 PGSC0003DMG400026397 PGSC0003DMG400026470 PGSC0003DMG400026510 PGSC0003DMG400026592 PGSC0003DMG400026594 PGSC0003DMG400026617
PGSC0003DMG400026724 PGSC0003DMG400026808 PGSC0003DMG400026909 PGSC0003DMG400026912 PGSC0003DMG400026925 PGSC0003DMG400026946 PGSC0003DMG400026958 PGSC0003DMG400026969 PGSC0003DMG400026976 PGSC0003DMG400026995 PGSC0003DMG400027045 PGSC0003DMG400027074 PGSC0003DMG400027087 PGSC0003DMG400027130 PGSC0003DMG400027150 PGSC0003DMG400027180 PGSC0003DMG400027217 PGSC0003DMG400027227 PGSC0003DMG400027234 PGSC0003DMG400027260 PGSC0003DMG400027276 PGSC0003DMG400027332 PGSC0003DMG400027418 PGSC0003DMG400027464 PGSC0003DMG400027505
PGSC0003DMG400027509 PGSC0003DMG400027699 PGSC0003DMG400027854 PGSC0003DMG400027921 PGSC0003DMG400027927 PGSC0003DMG400028015 PGSC0003DMG400028022 PGSC0003DMG400028100 PGSC0003DMG400028130 PGSC0003DMG400028155 PGSC0003DMG400028206 PGSC0003DMG400028243 PGSC0003DMG400028346 PGSC0003DMG400028422 PGSC0003DMG400028445 PGSC0003DMG400028460 PGSC0003DMG400028490 PGSC0003DMG400028504 PGSC0003DMG400028599 PGSC0003DMG400028601 PGSC0003DMG400028619 PGSC0003DMG400028636 PGSC0003DMG400028674 PGSC0003DMG400028737 PGSC0003DMG400028815
PGSC0003DMG400028819 PGSC0003DMG400028845 PGSC0003DMG400028882 PGSC0003DMG400028884 PGSC0003DMG400028899 PGSC0003DMG400028923 PGSC0003DMG400028928 PGSC0003DMG400028940 PGSC0003DMG400028976 PGSC0003DMG400029050 PGSC0003DMG400029060 PGSC0003DMG400029070 PGSC0003DMG400029094 PGSC0003DMG400029107 PGSC0003DMG400029126 PGSC0003DMG400029141 PGSC0003DMG400029280 PGSC0003DMG400029283 PGSC0003DMG400029292 PGSC0003DMG400029338 PGSC0003DMG400029342 PGSC0003DMG400029365 PGSC0003DMG400029371 PGSC0003DMG400029374 PGSC0003DMG400029432
PGSC0003DMG400029481 PGSC0003DMG400029503 PGSC0003DMG400029549 PGSC0003DMG400029708 PGSC0003DMG400029751 PGSC0003DMG400029773 PGSC0003DMG400029788 PGSC0003DMG400029822 PGSC0003DMG400029832 PGSC0003DMG400029868 PGSC0003DMG400029900 PGSC0003DMG400029960 PGSC0003DMG400030053 PGSC0003DMG400030128 PGSC0003DMG400030170 PGSC0003DMG400030217 PGSC0003DMG400030255 PGSC0003DMG400030258 PGSC0003DMG400030291 PGSC0003DMG400030352 PGSC0003DMG400030358 PGSC0003DMG400030429 PGSC0003DMG400030486 PGSC0003DMG400030503 PGSC0003DMG400030533
PGSC0003DMG400030535 PGSC0003DMG400030543 PGSC0003DMG400030656 PGSC0003DMG400030701 PGSC0003DMG400030719 PGSC0003DMG400030768 PGSC0003DMG400030801 PGSC0003DMG400030956 PGSC0003DMG400030995 PGSC0003DMG400031000 PGSC0003DMG400031087 PGSC0003DMG400031108 PGSC0003DMG400031120 PGSC0003DMG400031150 PGSC0003DMG400031159 PGSC0003DMG400031162 PGSC0003DMG400031187 PGSC0003DMG400031194 PGSC0003DMG400031226 PGSC0003DMG400031233 PGSC0003DMG400031347 PGSC0003DMG400031349 PGSC0003DMG400031428 PGSC0003DMG400031430 PGSC0003DMG400031762
PGSC0003DMG400032104 PGSC0003DMG400032167 PGSC0003DMG400032168 PGSC0003DMG400032241 PGSC0003DMG400032259 PGSC0003DMG400032519 PGSC0003DMG400032562 PGSC0003DMG400032808 PGSC0003DMG400032821 PGSC0003DMG400033038 PGSC0003DMG400033052 PGSC0003DMG400033060 PGSC0003DMG400033067 PGSC0003DMG400033079 PGSC0003DMG400033090 PGSC0003DMG400033104 PGSC0003DMG400033602 PGSC0003DMG400033687 PGSC0003DMG400033878 PGSC0003DMG400033898 PGSC0003DMG400034369 PGSC0003DMG400034377 PGSC0003DMG400034428 PGSC0003DMG400034455 PGSC0003DMG400034552
PGSC0003DMG400034664 PGSC0003DMG400034791 PGSC0003DMG400034822 PGSC0003DMG400034975 PGSC0003DMG400034980 PGSC0003DMG400035049 PGSC0003DMG400035052 PGSC0003DMG400035136 PGSC0003DMG400035139 PGSC0003DMG400035254 PGSC0003DMG400035320 PGSC0003DMG400035349 PGSC0003DMG400035404 PGSC0003DMG400035531 PGSC0003DMG400035662 PGSC0003DMG400035738 PGSC0003DMG400035783 PGSC0003DMG400036018 PGSC0003DMG400036144 PGSC0003DMG400036234 PGSC0003DMG400036260 PGSC0003DMG400036381 PGSC0003DMG400036527 PGSC0003DMG400036567 PGSC0003DMG400036592
PGSC0003DMG400036731 PGSC0003DMG400036743 PGSC0003DMG400036843 PGSC0003DMG400036893 PGSC0003DMG400036991 PGSC0003DMG400037201 PGSC0003DMG400037447 PGSC0003DMG400037461 PGSC0003DMG400037559 PGSC0003DMG400037637 PGSC0003DMG400037655 PGSC0003DMG400037674 PGSC0003DMG400037694 PGSC0003DMG400037833 PGSC0003DMG400037926 PGSC0003DMG400038103 PGSC0003DMG400038194 PGSC0003DMG400038238 PGSC0003DMG400038289 PGSC0003DMG400038556 PGSC0003DMG400038612 PGSC0003DMG400038640 PGSC0003DMG400038701 PGSC0003DMG400038833 PGSC0003DMG400038907
PGSC0003DMG400038966 PGSC0003DMG400039002 PGSC0003DMG400039124 PGSC0003DMG400039127 PGSC0003DMG400039192 PGSC0003DMG400039304 PGSC0003DMG400039748 PGSC0003DMG400039808 PGSC0003DMG400039824 PGSC0003DMG400039877 PGSC0003DMG400039935 PGSC0003DMG400039944 PGSC0003DMG400040155 PGSC0003DMG400040160 PGSC0003DMG400040181 PGSC0003DMG400040242 PGSC0003DMG400040264 PGSC0003DMG400040268 PGSC0003DMG400040282 PGSC0003DMG400040294 PGSC0003DMG400040541 PGSC0003DMG400040732 PGSC0003DMG400040817 PGSC0003DMG400040962 PGSC0003DMG400041011
PGSC0003DMG400041176 PGSC0003DMG400041207 PGSC0003DMG400041312 PGSC0003DMG400041484 PGSC0003DMG400041513 PGSC0003DMG400041542 PGSC0003DMG400041593 PGSC0003DMG400041671 PGSC0003DMG400042006 PGSC0003DMG400042038 PGSC0003DMG400042053 PGSC0003DMG400042175 PGSC0003DMG400042343 PGSC0003DMG400042485 PGSC0003DMG400042561 PGSC0003DMG400042613 PGSC0003DMG400042652 PGSC0003DMG400042683 PGSC0003DMG400042702 PGSC0003DMG400042792 PGSC0003DMG400042864 PGSC0003DMG400042905 PGSC0003DMG400043220 PGSC0003DMG400043237 PGSC0003DMG400043316
PGSC0003DMG400043370 PGSC0003DMG400043840 PGSC0003DMG400043903 PGSC0003DMG400043945 PGSC0003DMG400043970 PGSC0003DMG400044009 PGSC0003DMG400044084 PGSC0003DMG400044215 PGSC0003DMG400044236 PGSC0003DMG400044345 PGSC0003DMG400044368 PGSC0003DMG400044503 PGSC0003DMG400044730 PGSC0003DMG400044988 PGSC0003DMG400045022 PGSC0003DMG400045053 PGSC0003DMG400045128 PGSC0003DMG400045200 PGSC0003DMG400045275 PGSC0003DMG400045293 PGSC0003DMG400045296 PGSC0003DMG400045552 PGSC0003DMG400045639 PGSC0003DMG400045727 PGSC0003DMG400045790
PGSC0003DMG400045791 PGSC0003DMG400045834 PGSC0003DMG400046044 PGSC0003DMG400046141 PGSC0003DMG400046159 PGSC0003DMG400046393 PGSC0003DMG400046496 PGSC0003DMG400046647 PGSC0003DMG400046720 PGSC0003DMG400046734 PGSC0003DMG400046739 PGSC0003DMG400046793 PGSC0003DMG400046992 PGSC0003DMG400047073 PGSC0003DMG400047122 PGSC0003DMG400047156 PGSC0003DMG400047275 PGSC0003DMG400047323 PGSC0003DMG401000007 PGSC0003DMG401000029 PGSC0003DMG401000105 PGSC0003DMG401002164 PGSC0003DMG401002551 PGSC0003DMG401003184 PGSC0003DMG401004033
PGSC0003DMG401004120 PGSC0003DMG401004219 PGSC0003DMG401006007 PGSC0003DMG401008136 PGSC0003DMG401008641 PGSC0003DMG401008890 PGSC0003DMG401009322 PGSC0003DMG401010311 PGSC0003DMG401011204 PGSC0003DMG401011206 PGSC0003DMG401011802 PGSC0003DMG401012430 PGSC0003DMG401014164 PGSC0003DMG401014514 PGSC0003DMG401016407 PGSC0003DMG401016574 PGSC0003DMG401016617 PGSC0003DMG401016626 PGSC0003DMG401018708 PGSC0003DMG401018790 PGSC0003DMG401018896 PGSC0003DMG401019242 PGSC0003DMG401022285 PGSC0003DMG401022324 PGSC0003DMG401022780
PGSC0003DMG401024284 PGSC0003DMG401024871 PGSC0003DMG401024899 PGSC0003DMG401025057 PGSC0003DMG401025557 PGSC0003DMG401025733 PGSC0003DMG401026149 PGSC0003DMG401026767 PGSC0003DMG401027531 PGSC0003DMG401028328 PGSC0003DMG401028532 PGSC0003DMG401028574 PGSC0003DMG401028586 PGSC0003DMG401028907 PGSC0003DMG401028917 PGSC0003DMG401028974 PGSC0003DMG401029448 PGSC0003DMG401030350 PGSC0003DMG401030529 PGSC0003DMG401030729 PGSC0003DMG401031174 PGSC0003DMG401031484 PGSC0003DMG401033036 PGSC0003DMG402003209 PGSC0003DMG402003720
PGSC0003DMG402004716 PGSC0003DMG402004850 PGSC0003DMG402005074 PGSC0003DMG402005729 PGSC0003DMG402006007 PGSC0003DMG402007391 PGSC0003DMG402008890 PGSC0003DMG402010311 PGSC0003DMG402011335 PGSC0003DMG402012695 PGSC0003DMG402014410 PGSC0003DMG402014514 PGSC0003DMG402016112 PGSC0003DMG402016407 PGSC0003DMG402016414 PGSC0003DMG402016495 PGSC0003DMG402016574 PGSC0003DMG402017626 PGSC0003DMG402018552 PGSC0003DMG402019187 PGSC0003DMG402020444 PGSC0003DMG402020585 PGSC0003DMG402021320 PGSC0003DMG402022401 PGSC0003DMG402023109
PGSC0003DMG402023116 PGSC0003DMG402023552 PGSC0003DMG402024702 PGSC0003DMG402024899 PGSC0003DMG402025318 PGSC0003DMG402025863 PGSC0003DMG402026202 PGSC0003DMG402026733 PGSC0003DMG402026767 PGSC0003DMG402027007 PGSC0003DMG402027394 PGSC0003DMG402027812 PGSC0003DMG402028907 PGSC0003DMG402029299 PGSC0003DMG402029703 PGSC0003DMG402030736 PGSC0003DMG402031076 PGSC0003DMG402031174 PGSC0003DMG402033568 PGSC0003DMG403000428 PGSC0003DMG403003730 PGSC0003DMG403004568 PGSC0003DMG403007406 PGSC0003DMG403019771 PGSC0003DMG403031202
PKIN1 RANGAP2 STCESA3

Regulon: PGSC0003DMG400029483 targets
